Regulon: AALP_AA1G146100 targets
Species: Arabis alpina
Database: PlantRegMap
Method: promoter motif matches that lie in conserved elements or pass the FunTFBS conservation filter

Targets with a functional binding site (FunTFBS) (22):
AALP_AA8G294600, AALP_AA6G123100, AALP_AA2G108800, AALP_AA4G102500, AALP_AA6G339400, AALP_AA2G169000, AALP_AA5G195400, AALP_AA6G291700, AALP_AA4G110700, AALP_AA7G002300, AALP_AA1G276700, AALP_AA1G220100, AALP_AA1G350300, AALP_AA1G042300, AALP_AA8G408000, AALP_AA1G237800, AALP_AA1G155200, AALP_AA6G339500, AALP_AA1G237900, AALP_AA6G042200, AALP_AA4G131900, AALP_AA1G265300

Targets with a motif in a conserved element (87):
AALP_AA1G008500 AALP_AA1G027000 AALP_AA1G027600 AALP_AA1G092200 AALP_AA1G097100 AALP_AA1G121200 AALP_AA1G189100 AALP_AA1G210700 AALP_AA1G219400 AALP_AA1G264600 AALP_AA2G038200 AALP_AA2G051300 AALP_AA2G077500 AALP_AA2G078800 AALP_AA2G122100 AALP_AA2G170100 AALP_AA2G180400 AALP_AA2G219500 AALP_AA3G002500 AALP_AA3G004400 AALP_AA3G008200 AALP_AA3G034400 AALP_AA3G086100 AALP_AA3G099700 AALP_AA3G102600
AALP_AA3G153500 AALP_AA3G190000 AALP_AA3G198500 AALP_AA3G219400 AALP_AA3G220800 AALP_AA3G263100 AALP_AA3G268400 AALP_AA3G287300 AALP_AA3G289400 AALP_AA3G316200 AALP_AA4G022700 AALP_AA4G083100 AALP_AA4G140700 AALP_AA4G228600 AALP_AA4G256300 AALP_AA5G023700 AALP_AA5G119300 AALP_AA5G120700 AALP_AA5G193500 AALP_AA5G270900 AALP_AA6G046200 AALP_AA6G046300 AALP_AA6G059700 AALP_AA6G060000 AALP_AA6G079500
AALP_AA6G098600 AALP_AA6G098700 AALP_AA6G119800 AALP_AA6G124700 AALP_AA6G144500 AALP_AA6G152100 AALP_AA6G193500 AALP_AA6G198300 AALP_AA6G298400 AALP_AA6G321200 AALP_AA6G334700 AALP_AA7G007800 AALP_AA7G014000 AALP_AA7G032700 AALP_AA7G104100 AALP_AA7G130200 AALP_AA8G013300 AALP_AA8G047100 AALP_AA8G087000 AALP_AA8G142200 AALP_AA8G246900 AALP_AA8G257100 AALP_AA8G272800 AALP_AA8G287100 AALP_AA8G310500
AALP_AA8G340800 AALP_AA8G379100 AALP_AAs39363U000300 AALP_AAs41929U000300 AALP_AAs45999U000100 AALP_AAs50939U000100 AALP_AAs57989U000300 AALP_AAs65178U000600 AALP_AAs65438U000200 AALP_AAs65441U000500 AALP_AAs74635U000200 AALP_AAs74635U000500
